Molybdopterin biosynthesis in Cephalotus follicularis

Class: Cofactor biosynthesis. Proteins placed by automatic annotation (unreviewed entries).

Member: molybdopterin synthase (EC 2.8.1.12). Genes: CFOL_v3_05675 (A0A1Q3B2A6)
  2 [molybdopterin-synthase sulfur-carrier protein]-C-terminal-Gly-aminoethanethioate + cyclic pyranopterin phosphate + H2O = molybdopterin + 2 [molybdopterin-synthase sulfur-carrier protein]-C-terminal Gly-Gly + 2 H(+) [RHEA:26333]
Member: molybdopterin molybdotransferase (EC 2.10.1.1); molybdopterin adenylyltransferase (EC 2.7.7.75). Genes: CFOL_v3_16113 (A0A1Q3BXB0)
  adenylyl-molybdopterin + molybdate = Mo-molybdopterin + AMP + H(+) [RHEA:35047]
  molybdopterin + ATP + H(+) = adenylyl-molybdopterin + diphosphate [RHEA:31331]
Member: molybdopterin-synthase adenylyltransferase (EC 2.7.7.80); molybdopterin synthase sulfurtransferase (EC 2.8.1.11). Genes: MOCS3 (CFOL_v3_29318, A0A1Q3D098)
  [molybdopterin-synthase sulfur-carrier protein]-C-terminal Gly-Gly + ATP + H(+) = [molybdopterin-synthase sulfur-carrier protein]-C-terminal Gly-Gly-AMP + diphosphate [RHEA:43616]
  [molybdopterin-synthase sulfur-carrier protein]-C-terminal Gly-Gly-AMP + S-sulfanyl-L-cysteinyl-[cysteine desulfurase] + AH2 = [molybdopterin-synthase sulfur-carrier protein]-C-terminal-Gly-aminoethanethioate + L-cysteinyl-[cysteine desulfurase] + A + AMP + 2 H(+) [RHEA:48612]
Member: GTP 3',8-cyclase (EC 4.1.99.22). Genes: CFOL_v3_21080 (A0A1Q3CBJ9)
  GTP + AH2 + S-adenosyl-L-methionine = (8S)-3',8-cyclo-7,8-dihydroguanosine 5'-triphosphate + 5'-deoxyadenosine + L-methionine + A + H(+) [RHEA:49576]
Member: cyclic pyranopterin monophosphate synthase (EC 4.6.1.17). Genes: CFOL_v3_01336 (A0A1Q3AQ86)
  (8S)-3',8-cyclo-7,8-dihydroguanosine 5'-triphosphate = cyclic pyranopterin phosphate + diphosphate [RHEA:49580]
Other members. Genes: CFOL_v3_19562 (A0A1Q3C740)
